Organism: Triticum dicoccoides
Source: MapMan bin assignment (PLAZA 5.0)

Genes assigned to this bin (2):
- LOC119297160 (meiotic recombination protein DMC1 homolog B)
- TRIDC5BG023380

MapMan bin: Cell cycle organisation > mitosis and meiosis > meiotic recombination > DNA strand exchange > recombinase (DMC1)
Identifier: 13.3.5.4.1
Parent bin: Cell cycle organisation > mitosis and meiosis > meiotic recombination > DNA strand exchange
